sesamin biosynthesis

Organism: Zea mays NC350
Source: MaizeGDB_E2P2_NC350 E2P2 pathway table (computationally predicted pathway/genome database)

Reaction steps:
1. 4 coniferyl alcohol + dioxygen => 4 coniferyl alcohol radical + 2 H2O (EC 1.10.3.2; RXN-17351)
   enzyme: laccase, encoded by Zm00036ab012710, Zm00036ab014350, Zm00036ab021040, Zm00036ab117450, Zm00036ab117460, Zm00036ab118220, Zm00036ab130970, Zm00036ab151740, Zm00036ab151750, Zm00036ab152130, Zm00036ab152160, Zm00036ab152190, Zm00036ab153040, Zm00036ab169850, Zm00036ab169920, Zm00036ab170840, Zm00036ab174030, Zm00036ab200000, Zm00036ab200640, Zm00036ab261170, Zm00036ab298750, Zm00036ab307230, Zm00036ab320710, Zm00036ab321530, Zm00036ab321540, Zm00036ab349260, Zm00036ab363250, Zm00036ab378860, Zm00036ab379500, Zm00036ab420800, Zm00036ab441730, Zm00036ab451940, Zm00036ab452020
2. 2 coniferyl alcohol + hydrogen peroxide => 2 coniferyl alcohol radical + 2 H2O (EC 1.11.1.7; RXN-17352)
   enzyme: peroxidase, encoded by Zm00036ab001720, Zm00036ab002800, Zm00036ab004610, Zm00036ab010460, Zm00036ab010470, Zm00036ab010480, Zm00036ab010670, Zm00036ab018520, Zm00036ab018530, Zm00036ab018540, Zm00036ab018550, Zm00036ab018560, Zm00036ab021180, Zm00036ab022400, Zm00036ab024420, Zm00036ab025810, Zm00036ab025960, Zm00036ab037600, Zm00036ab043570, Zm00036ab044600, Zm00036ab044610, Zm00036ab048770, Zm00036ab060060, Zm00036ab060070, Zm00036ab069930, Zm00036ab070280, Zm00036ab078430, Zm00036ab078440, Zm00036ab078460, Zm00036ab078470, Zm00036ab082800, Zm00036ab085600, Zm00036ab091930, Zm00036ab098640, Zm00036ab105580, Zm00036ab113280, Zm00036ab113300, Zm00036ab113310, Zm00036ab114590, Zm00036ab121140, Zm00036ab132040, Zm00036ab132310, Zm00036ab133660, Zm00036ab133670, Zm00036ab133700, Zm00036ab134780, Zm00036ab134820, Zm00036ab142700, Zm00036ab144260, Zm00036ab144270, Zm00036ab155030, Zm00036ab161620, Zm00036ab173830, Zm00036ab186440, Zm00036ab200290, Zm00036ab200740, Zm00036ab200750, Zm00036ab210450, Zm00036ab213140, Zm00036ab219850, Zm00036ab228010, Zm00036ab229880, Zm00036ab230800, Zm00036ab231900, Zm00036ab231950, Zm00036ab231960, Zm00036ab231980, Zm00036ab240030, Zm00036ab244640, Zm00036ab244650, Zm00036ab244680, Zm00036ab244690, Zm00036ab246690, Zm00036ab257310, Zm00036ab260340, Zm00036ab267190, Zm00036ab273260, Zm00036ab284940, Zm00036ab289590, Zm00036ab290020, Zm00036ab291030, Zm00036ab291050, Zm00036ab300910, Zm00036ab300920, Zm00036ab307380, Zm00036ab307390, Zm00036ab307400, Zm00036ab307410, Zm00036ab314600, Zm00036ab323140, Zm00036ab325540, Zm00036ab325550, Zm00036ab325620, Zm00036ab331810, Zm00036ab335970, Zm00036ab339070, Zm00036ab339080, Zm00036ab339090, Zm00036ab339120, Zm00036ab339130, Zm00036ab339140, Zm00036ab340690, Zm00036ab340700, Zm00036ab340710, Zm00036ab340720, Zm00036ab340740, Zm00036ab342390, Zm00036ab343250, Zm00036ab343530, Zm00036ab343540, Zm00036ab348640, Zm00036ab350750, Zm00036ab350760, Zm00036ab352420, Zm00036ab359660, Zm00036ab361250, Zm00036ab365850, Zm00036ab365860, Zm00036ab367400, Zm00036ab392170, Zm00036ab392180, Zm00036ab393460, Zm00036ab394540, Zm00036ab394560, Zm00036ab394570, Zm00036ab394580, Zm00036ab401200, Zm00036ab401220, Zm00036ab404230, Zm00036ab405700, Zm00036ab410060, Zm00036ab414490, Zm00036ab420900, Zm00036ab422990, Zm00036ab424650, Zm00036ab429890, Zm00036ab429900, Zm00036ab429910, Zm00036ab429930, Zm00036ab429980, Zm00036ab430000, Zm00036ab430010, Zm00036ab430020, Zm00036ab433440, Zm00036ab435070, Zm00036ab435080, Zm00036ab438440, Zm00036ab443740, Zm00036ab443750, Zm00036ab447580, Zm00036ab447590
3. 2 coniferyl alcohol radical => (+)-pinoresinol (EC 1.10.3.-; RXN-8677)
   no enzyme is linked to this step in the database
   follows step 1
4. H+ + (+)-pinoresinol + NADPH + dioxygen => (+)-piperitol + NADP+ + 2 H2O (EC 1.14.13; RXN-8695)
   no enzyme is linked to this step in the database
5. H+ + (+)-piperitol + NADPH + dioxygen => (+)-sesamin + NADP+ + 2 H2O (EC 1.14.13; RXN-8696)
   no enzyme is linked to this step in the database
6. 2 (+)-sesamin + dioxygen => 2 (+)-sesamolin (EC 1; RXN-8705)
   no enzyme is linked to this step in the database
7. 2 (+)-piperitol + dioxygen => 2 (+)-sesamolinol (EC 1; RXN-8703)
   no enzyme is linked to this step in the database
   follows step 4
8. 2 (+)-sesamolinol + dioxygen => 2 (+)-sesamolin + 2 H2O (EC 1; RXN-8704)
   no enzyme is linked to this step in the database

Genes (184): Zm00036ab012710, Zm00036ab014350, Zm00036ab021040, Zm00036ab117450, Zm00036ab117460, Zm00036ab118220, Zm00036ab130970, Zm00036ab151740, Zm00036ab151750, Zm00036ab152130, Zm00036ab152160, Zm00036ab152190, Zm00036ab153040, Zm00036ab169850, Zm00036ab169920, Zm00036ab170840, Zm00036ab174030, Zm00036ab200000, Zm00036ab200640, Zm00036ab261170, Zm00036ab298750, Zm00036ab307230, Zm00036ab320710, Zm00036ab321530, Zm00036ab321540, Zm00036ab349260, Zm00036ab363250, Zm00036ab378860, Zm00036ab379500, Zm00036ab420800, Zm00036ab441730, Zm00036ab451940, Zm00036ab452020, Zm00036ab001720, Zm00036ab002800, Zm00036ab004610, Zm00036ab010460, Zm00036ab010470, Zm00036ab010480, Zm00036ab010670, Zm00036ab018520, Zm00036ab018530, Zm00036ab018540, Zm00036ab018550, Zm00036ab018560, Zm00036ab021180, Zm00036ab022400, Zm00036ab024420, Zm00036ab025810, Zm00036ab025960, Zm00036ab037600, Zm00036ab043570, Zm00036ab044600, Zm00036ab044610, Zm00036ab048770, Zm00036ab060060, Zm00036ab060070, Zm00036ab069930, Zm00036ab070280, Zm00036ab078430, Zm00036ab078440, Zm00036ab078460, Zm00036ab078470, Zm00036ab082800, Zm00036ab085600, Zm00036ab091930, Zm00036ab098640, Zm00036ab105580, Zm00036ab113280, Zm00036ab113300, Zm00036ab113310, Zm00036ab114590, Zm00036ab121140, Zm00036ab132040, Zm00036ab132310, Zm00036ab133660, Zm00036ab133670, Zm00036ab133700, Zm00036ab134780, Zm00036ab134820, Zm00036ab142700, Zm00036ab144260, Zm00036ab144270, Zm00036ab155030, Zm00036ab161620, Zm00036ab173830, Zm00036ab186440, Zm00036ab200290, Zm00036ab200740, Zm00036ab200750, Zm00036ab210450, Zm00036ab213140, Zm00036ab219850, Zm00036ab228010, Zm00036ab229880, Zm00036ab230800, Zm00036ab231900, Zm00036ab231950, Zm00036ab231960, Zm00036ab231980, Zm00036ab240030, Zm00036ab244640, Zm00036ab244650, Zm00036ab244680, Zm00036ab244690, Zm00036ab246690, Zm00036ab257310, Zm00036ab260340, Zm00036ab267190, Zm00036ab273260, Zm00036ab284940, Zm00036ab289590, Zm00036ab290020, Zm00036ab291030, Zm00036ab291050, Zm00036ab300910, Zm00036ab300920, Zm00036ab307380, Zm00036ab307390, Zm00036ab307400, Zm00036ab307410, Zm00036ab314600, Zm00036ab323140, Zm00036ab325540, Zm00036ab325550, Zm00036ab325620, Zm00036ab331810, Zm00036ab335970, Zm00036ab339070, Zm00036ab339080, Zm00036ab339090, Zm00036ab339120, Zm00036ab339130, Zm00036ab339140, Zm00036ab340690, Zm00036ab340700, Zm00036ab340710, Zm00036ab340720, Zm00036ab340740, Zm00036ab342390, Zm00036ab343250, Zm00036ab343530, Zm00036ab343540, Zm00036ab348640, Zm00036ab350750, Zm00036ab350760, Zm00036ab352420, Zm00036ab359660, Zm00036ab361250, Zm00036ab365850, Zm00036ab365860, Zm00036ab367400, Zm00036ab392170, Zm00036ab392180, Zm00036ab393460, Zm00036ab394540, Zm00036ab394560, Zm00036ab394570, Zm00036ab394580, Zm00036ab401200, Zm00036ab401220, Zm00036ab404230, Zm00036ab405700, Zm00036ab410060, Zm00036ab414490, Zm00036ab420900, Zm00036ab422990, Zm00036ab424650, Zm00036ab429890, Zm00036ab429900, Zm00036ab429910, Zm00036ab429930, Zm00036ab429980, Zm00036ab430000, Zm00036ab430010, Zm00036ab430020, Zm00036ab433440, Zm00036ab435070, Zm00036ab435080, Zm00036ab438440, Zm00036ab443740, Zm00036ab443750, Zm00036ab447580, Zm00036ab447590

Identifier: PWY-5469
Pathway class: Lignan Biosynthesis
Linked pathways: (+)-pinoresinol -> matairesinol biosynthesis
Evidence in the reference record: computational

Summary (from the reference record of this pathway):
General background: (+)-Sesamin belongs to the furofuran group of lignans and is widespread among vascular plants. Sesamum indicum is broadly cultivated throughout the world because it contains high amounts of sesame oil in its seeds, a natural product which is highly valued because of its antioxidant properties. It has been found that these properties can be attributed to the furfuran lignans present in this oil such as piperitol, sesamin and sesamolin. There are many biological effects reported that connect to (+)-sesamin and derivatives thereof which are beneficial for humans from the viewpoint of health care. (+)-Sesamin was shown to provide protection against liver damage [PMID 12617602], decreased lipid peroxidation [PMID 14598914] as a result of elevating the concentration of vitamin E [PMID 11983822], and exhibited anti-inflammatory effects [PMID 10966903] and inhibition of vascular superoxide production [PMID 14646174]. About the pathway: All the lignans that are formed during the course of (+)-sesamin biosynthesis can be found in later phases of the seed development but not in leaves or early stages of seed development indicating a narrow window of corresponding biosynthetic activities [PMID 16785429]. The enzymatic activity successively converting (+)-pinoresinol to (+)-piperitol and (+)-sesamin has been identified in microsomes of Sesamum indicum seeds. The enzyme, a cytochrome P450-dependent monooxygenase (CYP81Q1) catalyzes the methylenedioxy bridge formation on different aromatic rings on both ends of (+)-pinoresinol, hence acting as a bifunctional protein [PMID 16785429]. The cloning of the gene and characterization of the enzyme provided insight into the mode of action and dismissed the previously proposed mechanism of two independently acting cytochrome P450's involved in those steps. Alternative routes that circumvent (+)-sesamin and form (+)-sesamolin via (+)-sesamolinol have been proposed but remain to be experimentally verified (Lewis et al. 1999 - Lewis99, Kato et al. 1998 - Kato98).
